urate conversion to allantoin II

Organism: Zea mays HP301
Source: MaizeGDB_E2P2_HP301 E2P2 pathway table (computationally predicted pathway/genome database)

Reactions in order:
1. urate + NADH + H+ + dioxygen => (S)-5-hydroxyisourate + NAD+ + H2O (EC 1.14.13.113; RXN-11186)
   enzyme: FAD-dependent urate hydroxylase, encoded by Zm00027ab248760, Zm00027ab248770, Zm00027ab408500, Zm00027ab408510
2. (S)-5-hydroxyisourate + H2O => (S)-2-oxo-4-hydroxy-4-carboxy-5-ureidoimidazoline + H+ (EC 3.5.2.17; 3.5.2.17-RXN)
   enzyme: hydroxyisourate hydrolase, encoded by Zm00027ab397710
3. H+ + (S)-2-oxo-4-hydroxy-4-carboxy-5-ureidoimidazoline => (S)-(+)-allantoin + CO2 (EC 4.1.1.97; RXN-6201)
   enzyme: 2-oxo-4-hydroxy-4-carboxy-5-ureidoimidazoline decarboxylase, encoded by Zm00027ab397710

Genes (5): Zm00027ab248760, Zm00027ab248770, Zm00027ab408500, Zm00027ab408510, Zm00027ab397710

Identifier: PWY-7394
Pathway class: Urate Degradation
Linked pathways: (S)-(+)-allantoin -> Allantoin Degradation
Evidence in the reference record: computational

Summary (from the reference record of this pathway):
Summary from MetaCyc:

The purine degradation pathway plays an important role in nitrogen metabolism in most organisms. The final product of de novo purine biosynthesis, IMP, is degraded through sequential enzymatic steps into urate, which contains a high level of nitrogen [PMID 11891236] (see purine nucleotides degradation II (aerobic)). In most organisms, including some bacteria, plants, and certain animals, urate is metabolized via a common pathway, producing the stereospecific form (S)-(+)-allantoin as the final product [PMID 16317038]. Some organisms that are not able to degrade urate include humans, apes, birds and reptiles [PMID 16462750].

It has previously been thought that allantoin is formed from urate in a single step, catalyzed by urate oxidase. However, it is now established that the process involves three different enzymes [PMID 16462750]. In the first step of the pathway urate is oxidized to (S)-5-hydroxyisourate. There are four analogous types of urate hydroxylase enzymes, all of which hydroxylate urate to (S)-5-hydroxyisourate. The first type, encoded by the G-10284 gene, was discovered in Glycine max [PMID 16593585]. The other three types are represented by the HpxO from Klebsiella pneumoniae [PMID 19260710], HpyO from Xanthomonas campestris [PMID 23760935], and PuuD from Agrobacterium tumefaciens [PMID 26349049].

(S)-5-hydroxyisourate is relatively unstable, and indeed decomposes in vitro to yield allantoin. However, this spontaneous reaction is unlikely to be physiologically relevant, because spontaneous decomposition yields racemic allantoin, while organisms contain mostly the (S)-(+)-allantoin enantiomer.

An enzyme that catalyzes the hydrolysis of the N1-C6 bond of (S)-5-hydroxyisourate, forming (S)-2-oxo-4-hydroxy-4-carboxy-5-ureidoimidazoline, has been discovered and isolated from Glycine max [PMID 10567345]. An enzyme that catalyzes the decarboxylation of (S)-2-oxo-4-hydroxy-4-carboxy-5-ureidoimidazoline to (S)-(+)-allantoin was first discovered in mouse [PMID 16462750] and eventually purified from Klebsiella pneumoniae [PMID 20826786].
